External stimuli response > light > UV-A/blue light > zeitlupe-mediated photoperception > substrate adaptor of SCF E3 ubiquitin ligase complex (ADO)
Triticum turgidum, MapMan bin assignment (PLAZA 5.0)

Identifier: 26.1.2.3.1
Parent bin: External stimuli response > light > UV-A/blue light > zeitlupe-mediated photoperception

Genes assigned to this bin (5):
TRITD4Av1G118320, TRITD6Av1G039490, TRITD6Bv1G052140, TRITD7Av1G232610, TRITD7Bv1G181850
